Pathway: Vitamin B6 metabolism - Halogeometricum borinquense
KEGG pathway hbo00750
Organism: Halogeometricum borinquense (Prokaryotes > Archaea > Methanobacteriota > Halogeometricum)
The steps and any description are KEGG's general ones. This genome's genes are matched to them by orthology.
Class: Metabolism > Metabolism of cofactors and vitamins

## Reactions
* D-Ribose 5-phosphate + D-Glyceraldehyde 3-phosphate + L-Glutamine => Pyridoxal phosphate. D-Ribose 5-phosphate + D-Glyceraldehyde 3-phosphate + L-Glutamine <=> Pyridoxal phosphate + L-Glutamate + 3 H2O + Orthophosphate (R10089, EC 4.3.3.6). Catalysed by pyridoxal 5'-phosphate synthase pdxS subunit: Hbor_07460; pyridoxal 5'-phosphate synthase pdxT subunit: Hbor_27580.
* O-Phospho-4-hydroxy-L-threonine => 4-Hydroxy-L-threonine. O-Phospho-4-hydroxy-L-threonine + H2O <=> 4-Hydroxy-L-threonine + Orthophosphate (R05086, EC 4.2.3.1). Catalysed by threonine synthase: Hbor_02880, Hbor_23990, Hbor_26920.
* Pyridoxine <=> Pyridoxal. Pyridoxine + NADP+ <=> Pyridoxal + NADPH + H+ (R01708, EC 1.1.1.65). Catalysed by pyridoxine 4-dehydrogenase: Hbor_37080.

## Modules complete in this genome
* Pyridoxal phosphate biosynthesis, R5P + glyceraldehyde-3P + glutamine => pyridoxal-P (M00916)
